# Peroxisome - Borrelia parkeri
KEGG pathway bpak04146
Organism: Borrelia parkeri (Prokaryotes > Bacteria > Spirochaetota > Borrelia)
Genes are placed on KEGG's reference pathway by orthology. The organism may not use every step.
Class: Cellular Processes > Transport and catabolism

Genes
- X966_00680: long-chain fatty acid--CoA ligase [K01897; EC 6.2.1.3]
- X966_02995: long-chain fatty acid--CoA ligase [K01897; EC 6.2.1.3]
- X966_03495: mevalonate kinase [K00869; EC 2.7.1.36]
- X966_00745: superoxide dismutase [K04564; EC 1.15.1.1]
